C5-Branched dibasic acid metabolism - Carnobacterium divergens
KEGG pathway cdj00660
Organism: Carnobacterium divergens (Prokaryotes > Bacteria > Bacilli > Carnobacterium)
Projected from a reference pathway through KEGG orthologs, so not all of it need apply to this organism.
Class: Metabolism > Carbohydrate metabolism

Isoleucine biosynthesis, pyruvate => 2-oxobutanoate (module M00535, partly present)
1) Pyruvate => (R)-2-Methylmalate. Reaction R07399. No gene is listed for this step.
2) (R)-2-Methylmalate <=> 2-Methylmaleate. (R)-2-Methylmalate <=> 2-Methylmaleate + H2O (R03896, EC 4.2.1.35). Catalysed by 3-isopropylmalate/(R)-2-methylmalate dehydratase large subunit: BFC22_00755; 3-isopropylmalate/(R)-2-methylmalate dehydratase small subunit: BFC22_00750.
3) 2-Methylmaleate <=> D-erythro-3-Methylmalate. 2-Methylmaleate + H2O <=> D-erythro-3-Methylmalate (R03898, EC 4.2.1.35). Catalysed by 3-isopropylmalate/(R)-2-methylmalate dehydratase large subunit: BFC22_00755; 3-isopropylmalate/(R)-2-methylmalate dehydratase small subunit: BFC22_00750.
4) D-erythro-3-Methylmalate <=> 2-Oxobutanoate. 2-Oxobutanoate + CO2 + NADH + H+ <=> D-erythro-3-Methylmalate + NAD+ (R00994, EC 1.1.1.85). Catalysed by 3-isopropylmalate dehydrogenase: BFC22_00760.

Further reactions
Pyruvate => (S)-2-Acetolactate. (S)-2-Acetolactate + CO2 <=> 2 Pyruvate (R00226, EC 2.2.1.6). Catalysed by acetolactate synthase I/II/III large subunit: BFC22_00780, BFC22_09015; acetolactate synthase I/III small subunit: BFC22_00775.
(S)-2-Acetolactate => (R)-Acetoin. (S)-2-Acetolactate <=> (R)-Acetoin + CO2 (R02948, EC 4.1.1.5). Catalysed by acetolactate decarboxylase: BFC22_09010.
